MapMan bin: Redox homeostasis > thiol-based redox regulation > thioredoxin activities
Species: Fragaria vesca
Database: MapMan bin assignment (PLAZA 5.0)
Identifier: 10.4.3
Parent bin: Redox homeostasis > thiol-based redox regulation
Child terms with annotated genes: Redox homeostasis > thiol-based redox regulation > thioredoxin activities > F-type thioredoxin (1); Redox homeostasis > thiol-based redox regulation > thioredoxin activities > plastidial thioredoxin (CDSP32) (1); Redox homeostasis > thiol-based redox regulation > thioredoxin activities > H-type thioredoxin (9); Redox homeostasis > thiol-based redox regulation > thioredoxin activities > O-type thioredoxin (1); Redox homeostasis > thiol-based redox regulation > thioredoxin activities > X-type thioredoxin (1); Redox homeostasis > thiol-based redox regulation > thioredoxin activities > atypical thioredoxin (ACHT) (4); Redox homeostasis > thiol-based redox regulation > thioredoxin activities > Y-type thioredoxin (1); Redox homeostasis > thiol-based redox regulation > thioredoxin activities > Z-type thioredoxin (1); Redox homeostasis > thiol-based redox regulation > thioredoxin activities > nucleoredoxin (4); Redox homeostasis > thiol-based redox regulation > thioredoxin activities > plastidial thioredoxin (WCRKC) (2)

Redox homeostasis > thiol-based redox regulation > thioredoxin activities > F-type thioredoxin (1):
- FvH4_6g00380

Redox homeostasis > thiol-based redox regulation > thioredoxin activities > plastidial thioredoxin (CDSP32) (1):
- FvH4_2g37930

Redox homeostasis > thiol-based redox regulation > thioredoxin activities > H-type thioredoxin (9):
- FvH4_1g12360
- FvH4_2g39210
- FvH4_3g02911
- FvH4_3g12700
- FvH4_4g35660
- FvH4_5g17540
- FvH4_6g49350
- FvH4_6g49370
- FvH4_7g26200

Redox homeostasis > thiol-based redox regulation > thioredoxin activities > O-type thioredoxin (1):
- FvH4_3g12700

Redox homeostasis > thiol-based redox regulation > thioredoxin activities > X-type thioredoxin (1):
FvH4_4g06760

Redox homeostasis > thiol-based redox regulation > thioredoxin activities > atypical thioredoxin (ACHT) (4):
- FvH4_1g07270
- FvH4_1g27980
- FvH4_2g02730
- FvH4_5g14700

Redox homeostasis > thiol-based redox regulation > thioredoxin activities > Y-type thioredoxin (1):
- FvH4_2g13460

Redox homeostasis > thiol-based redox regulation > thioredoxin activities > Z-type thioredoxin (1):
- FvH4_7g03410

Redox homeostasis > thiol-based redox regulation > thioredoxin activities > nucleoredoxin (4):
- FvH4_2g38020
- FvH4_4g34250
- FvH4_2g36550
- FvH4_4g34260

Redox homeostasis > thiol-based redox regulation > thioredoxin activities > plastidial thioredoxin (WCRKC) (2):
FvH4_7g18880, FvH4_6g22000
